# Pantothenate and CoA biosynthesis - Salinirubellus salinus
KEGG pathway ssai00770
Organism: Salinirubellus salinus (Prokaryotes > Archaea > Methanobacteriota > Salinirubellus)
Projected from a reference pathway through KEGG orthologs, so not all of it need apply to this organism.
Class: Metabolism > Metabolism of cofactors and vitamins

Coenzyme A biosynthesis, archaea, 2-oxoisovalerate => 4-phosphopantoate => CoA (module M00914, complete in this genome):
1) 3-Methyl-2-oxobutanoic acid => 2-Dehydropantoate. 5,10-Methylenetetrahydrofolate + 3-Methyl-2-oxobutanoic acid + H2O <=> Tetrahydrofolate + 2-Dehydropantoate (R01226, EC 2.1.2.11). Catalysed by 3-methyl-2-oxobutanoate hydroxymethyltransferase: panB (N0B31_07385).
2) 2-Dehydropantoate <=> (R)-Pantoate. (R)-Pantoate + NADP+ <=> 2-Dehydropantoate + NADPH + H+ (R02472, EC 1.1.1.169). Catalysed by 2-dehydropantoate 2-reductase: N0B31_18355.
3) (R)-Pantoate => (R)-4-Phosphopantoate. ATP + (R)-Pantoate <=> ADP + (R)-4-Phosphopantoate (R09378, EC 2.7.1.169). Catalysed by pantoate kinase: N0B31_01215.
4) (R)-4-Phosphopantoate => D-4'-Phosphopantothenate. ATP + (R)-4-Phosphopantoate + beta-Alanine <=> AMP + Diphosphate + D-4'-Phosphopantothenate (R09379, EC 6.3.2.36). Catalysed by 4-phosphopantoate---beta-alanine ligase: N0B31_01220.
5) D-4'-Phosphopantothenate => (R)-4'-Phosphopantothenoyl-L-cysteine. CTP + D-4'-Phosphopantothenate + L-Cysteine <=> CMP + Diphosphate + (R)-4'-Phosphopantothenoyl-L-cysteine (R04231, EC 6.3.2.5). Catalysed by phosphopantothenoylcysteine decarboxylase / phosphopantothenate---cysteine ligase: coaBC (N0B31_04755).
6) (R)-4'-Phosphopantothenoyl-L-cysteine => Pantetheine 4'-phosphate. (R)-4'-Phosphopantothenoyl-L-cysteine <=> Pantetheine 4'-phosphate + CO2 (R03269, EC 4.1.1.36). Catalysed by phosphopantothenoylcysteine decarboxylase / phosphopantothenate---cysteine ligase: coaBC.
7) Pantetheine 4'-phosphate <=> Dephospho-CoA. ATP + Pantetheine 4'-phosphate <=> Diphosphate + Dephospho-CoA (R03035, EC 2.7.7.3). Catalysed by pantetheine-phosphate adenylyltransferase: N0B31_05965.
8) Dephospho-CoA => CoA. GTP + Dephospho-CoA <=> GDP + CoA (R12608, EC 2.7.1.237). Catalysed by GTP-dependent dephospho-CoA kinase: N0B31_10710.

Pantothenate biosynthesis, valine/L-aspartate => pantothenate (module M00119, partly present):
1) L-Valine <=> 3-Methyl-2-oxobutanoic acid. L-Valine + 2-Oxoglutarate <=> 3-Methyl-2-oxobutanoic acid + L-Glutamate (R01214, EC 2.6.1.42). Catalysed by branched-chain amino acid aminotransferase: N0B31_00740, N0B31_12060.
2) 3-Methyl-2-oxobutanoic acid => 2-Dehydropantoate. Reaction R01226 (panB), as in step 1 of module M00914.
3) 2-Dehydropantoate <=> (R)-Pantoate. Reaction R02472 (N0B31_18355), as in step 2 of module M00914.
4) New starting compound: L-Aspartate => beta-Alanine. L-Aspartate <=> beta-Alanine + CO2 (R00489, EC 4.1.1.11). Catalysed by tyrosine decarboxylase / aspartate 1-decarboxylase: mfnA (N0B31_01285).
5) (R)-Pantoate + beta-Alanine => Pantothenate. Reaction R02473. No gene is listed for this step.

Further reactions:
* 3-Aminopropanal => beta-Alanine. 3-Aminopropanal + NAD+ + H2O <=> beta-Alanine + NADH + H+ (R00904, EC 1.2.1.3). Catalysed by aldehyde dehydrogenase (NAD+): N0B31_10970, N0B31_11960.
* Pyruvate => (S)-2-Acetolactate. (S)-2-Acetolactate + CO2 <=> 2 Pyruvate (R00226, EC 2.2.1.6). Catalysed by acetolactate synthase I/II/III large subunit: ilvB (N0B31_08410), N0B31_14215; acetolactate synthase I/III small subunit: ilvN (N0B31_08405).
* (S)-2-Acetolactate => (R)-2,3-Dihydroxy-3-methylbutanoate. (R)-2,3-Dihydroxy-3-methylbutanoate + NADP+ <=> (S)-2-Acetolactate + NADPH + H+ (R04439, EC 1.1.1.86). Catalysed by ketol-acid reductoisomerase: ilvC (N0B31_08400).
* (R)-2,3-Dihydroxy-3-methylbutanoate => 3-Methyl-2-oxobutanoic acid. (R)-2,3-Dihydroxy-3-methylbutanoate <=> 3-Methyl-2-oxobutanoic acid + H2O (R04441, EC 4.2.1.9). Catalysed by dihydroxy-acid dehydratase: ilvD (N0B31_09700).
* 5,6-Dihydrouracil => 3-Ureidopropionate. 5,6-Dihydrouracil + H2O <=> 3-Ureidopropionate (R02269, EC 3.5.2.2). Catalysed by dihydropyrimidinase: N0B31_20370, N0B31_20455, N0B31_20470.
* 3-Ureidopropionate => beta-Alanine. 3-Ureidopropionate + H2O <=> beta-Alanine + CO2 + Ammonia (R00905, EC 3.5.1.6). Catalysed by beta-ureidopropionase / N-carbamoyl-L-amino-acid hydrolase: N0B31_00165, N0B31_21270.

Compounds on the reference map, across all species:
CoA; Pyruvate; L-Aspartate; Adenosine 3',5'-bisphosphate; L-Cysteine; beta-Alanine; Uracil; 3-Methyl-2-oxobutanoic acid; L-Valine; Acyl-carrier protein; 5,6-Dihydrouracil; (R)-Pantoate; Spermine; Pantetheine; Pantothenate; Dephospho-CoA; 2-Dehydropantoate; (R)-4-Dehydropantoate; (R)-3,3-Dimethylmalate; Pantetheine 4'-phosphate; 3-Ureidopropionate; D-4'-Phosphopantothenate; Apo-[acyl-carrier protein]; N-((R)-Pantothenoyl)-L-cysteine; (R)-2,3-Dihydroxy-3-methylbutanoate; (R)-4'-Phosphopantothenoyl-L-cysteine; 3-Aminopropanal; Pantothenol; (S)-2-Acetolactate; (R)-4-Phosphopantoate

Modules complete in this genome:
* Valine/isoleucine biosynthesis, pyruvate => valine / 2-oxobutanoate => isoleucine (M00019)
* Coenzyme A biosynthesis, archaea, 2-oxoisovalerate => 4-phosphopantoate => CoA (M00914)

Related pathways:
* Glycolysis / Gluconeogenesis; Pyrimidine metabolism; Alanine, aspartate and glutamate metabolism; Cysteine and methionine metabolism; Arginine and proline metabolism; beta-Alanine metabolism; Propanoate metabolism
